NAD(+) biosynthesis in Weissella viridescens

Class: Cofactor biosynthesis. Proteins placed by automatic annotation (unreviewed entries).

Sub-pathway: nicotinate D-ribonucleotide from nicotinate
Step 1 of 1: nicotinate phosphoribosyltransferase (EC 6.3.4.21). Genes: IV50_GL000739 (A0A0R2H0L2)
  5-phospho-alpha-D-ribose 1-diphosphate + nicotinate + ATP + H2O = nicotinate beta-D-ribonucleotide + ADP + phosphate + diphosphate [RHEA:36163]

Sub-pathway: deamido-NAD(+) from nicotinate D-ribonucleotide
Step 1 of 1: nicotinate-nucleotide adenylyltransferase (EC 2.7.7.18). Genes: nadD (IV50_GL000975, A0A0R2H1E6)
  nicotinate beta-D-ribonucleotide + ATP + H(+) = deamido-NAD(+) + diphosphate [RHEA:22860]

Sub-pathway: NAD(+) from deamido-NAD(+) (ammonia route)
Step 1 of 1: NAD(+) synthase (EC 6.3.1.5). Genes: nadE (IV50_GL000740, A0A0R2H0H8)
  deamido-NAD(+) + NH4(+) + ATP = AMP + diphosphate + NAD(+) + H(+) [RHEA:21188]
